# Nucleotide excision repair - Gallionella capsiferriformans
KEGG pathway gca03420
Organism: Gallionella capsiferriformans (Prokaryotes > Bacteria > Betaproteobacteria > Gallionella)
The steps and any description are KEGG's general ones. This genome's genes are matched to them by orthology.
Class: Genetic Information Processing > Replication and repair

Genes
  Galf_0607: transcription-repair coupling factor [K03723; EC 5.6.2.4]
  Galf_0626: excinuclease ABC, A subunit [K03701]
  Galf_0653: excinuclease ABC, B subunit [K03702]
  Galf_1541: excinuclease ABC, C subunit [K03703]
  Galf_0189: UvrD/REP helicase [K03657; EC 5.6.2.4]
  Galf_0198: DNA polymerase I [K02335; EC 2.7.7.7]
  Galf_1199: DNA ligase, NAD-dependent [K01972; EC 6.5.1.2]
